# Biotin metabolism - Sardina pilchardus (sardine)
KEGG pathway spil00780
Organism: Sardina pilchardus (sardine) (Eukaryotes > Animals > Fishes > other Teleostei)
Projected from a reference pathway through KEGG orthologs, so not all of it need apply to this organism.
Class: Metabolism > Metabolism of cofactors and vitamins

[Reactions]
* Malonyl-[acp] methyl ester => 3-Ketoglutaryl-[acp] methyl ester. Malonyl-[acp] methyl ester + Malonyl-[acyl-carrier protein] <=> 3-Ketoglutaryl-[acp] methyl ester + CO2 + Acyl-carrier protein (R10115, EC 2.3.1.179). Catalysed by 3-oxoacyl-[acyl-carrier-protein] synthase II: oxsm (134072449).
* Glutaryl-[acp] methyl ester => 3-Ketopimeloyl-[acp] methyl ester. Glutaryl-[acp] methyl ester + Malonyl-[acyl-carrier protein] <=> 3-Ketopimeloyl-[acp] methyl ester + CO2 + Acyl-carrier protein (R10119, EC 2.3.1.179). Catalysed by 3-oxoacyl-[acyl-carrier-protein] synthase II: oxsm.
* Biotin => Biotinyl-5'-AMP. ATP + Biotin <=> Diphosphate + Biotinyl-5'-AMP (R01074, EC 6.3.4.10, 6.3.4.11, 6.3.4.15, 6.3.4.9). Catalysed by biotin---protein ligase: hlcs (134080175).
* Biotinyl-5'-AMP => Holo-[carboxylase]. Biotinyl-5'-AMP + Apo-[carboxylase] <=> AMP + Holo-[carboxylase] (R05145, EC 6.3.4.10, 6.3.4.11, 6.3.4.15, 6.3.4.9). Catalysed by biotin---protein ligase: hlcs.
* Biocytin => L-Lysine + Biotin. Biocytin + H2O <=> Biotin + L-Lysine (R01077, EC 3.5.1.12). Catalysed by biotinidase: btd (134073023).
